Organism: Paramagnetospirillum caucaseum. Proteins placed by automatic annotation (unreviewed entries).

Sub-pathway: dUMP from dCTP (dUTP route)
Step 1 of 2: dCTP deaminase (EC 3.5.4.13). Genes: dcd (H261_16795, M3A7K1)
  dCTP + H2O + H(+) = dUTP + NH4(+) [RHEA:22680]
Step 2 of 2: dUTP diphosphatase (EC 3.6.1.23). Genes: dut (H261_02176, M2YFF5)
  dUTP + H2O = dUMP + diphosphate + H(+) [RHEA:10248]

Pathway: dUMP biosynthesis (pyrimidine metabolism) in Paramagnetospirillum caucaseum.
